Organism: Sedimentibacter saalensis. Proteins placed by automatic annotation (unreviewed entries).

Sub-pathway: L-homoserine from L-aspartate
Step 1 of 3: aspartate kinase (EC 2.7.2.4). Genes: LY60_01126 (A0A562JDZ3), LY60_01307 (A0A562JFC8)
  L-aspartate + ATP = 4-phospho-L-aspartate + ADP [RHEA:23776]
Step 2 of 3: aspartate-semialdehyde dehydrogenase (EC 1.2.1.11). Genes: asd (LY60_02516, A0A562J7D3)
  L-aspartate 4-semialdehyde + phosphate + NADP(+) = 4-phospho-L-aspartate + NADPH + H(+) [RHEA:24284]
Step 3 of 3: homoserine dehydrogenase (EC 1.1.1.3). Genes: LY60_02323 (A0A562J846), LY60_00881 (A0A562JHC6)
  L-homoserine + NADP(+) = L-aspartate 4-semialdehyde + NADPH + H(+) [RHEA:15761]

Sub-pathway: L-methionine from L-homocysteine (MetH route)
Step 1 of 1: methionine synthase (EC 2.1.1.13). Genes: LY60_03546 (A0A562J144)
  (6S)-5-methyl-5,6,7,8-tetrahydrofolate + L-homocysteine = (6S)-5,6,7,8-tetrahydrofolate + L-methionine [RHEA:11172]

Sub-pathway: O-acetyl-L-homoserine from L-homoserine
Step 1 of 1: homoserine O-acetyltransferase (EC 2.3.1.31). Genes: metAA (LY60_01765, A0A562JBP7)
  L-homoserine + acetyl-CoA = O-acetyl-L-homoserine + CoA [RHEA:13701]

Pathway: L-methionine biosynthesis via de novo pathway (amino-acid biosynthesis) in Sedimentibacter saalensis.
